Urea degradation in Celeribacter neptunius

Class: Nitrogen metabolism. Proteins placed by automatic annotation (unreviewed entries).

Sub-pathway: CO(2) and NH(3) from urea (urease route)
Step 1 of 1: urease (EC 3.5.1.5). Genes: ureA (SAMN04487991_0338, A0A1I3JF99), ureC (SAMN04487991_0341, A0A1I3JFK8), ureB (SAMN04487991_0339, A0A1I3JG63)
  urea + 2 H2O + H(+) = hydrogencarbonate + 2 NH4(+) [RHEA:20557]
